EMBL GEMs Desulfuromonas thiophila DSM 8987: Nucleotide Metabolism
Organism: Desulfuromonas thiophila DSM 8987
4 reactions and 5 genes.
The model file names no subsystems; reactions are grouped by the subsystem or pathway that their identifiers have in BiGG, VMH, KEGG or MetaCyc, so a group may be only a fragment of its pathway.

1. Adenylate kinase (Inorganic triphosphate), EC 2.7.4.3
   AMP + Inorganic triphosphate <=> ADP + Diphosphate  (cytosol)
   Genes: WP_092076135.1

2. CMP deaminase, EC 3.5.4.12
   CMP + H+ + H2O => Ammonium + UMP  (cytosol)
   Genes: WP_092076718.1 or WP_092077113.1

3. CTP synthase  NH3, EC 6.3.4.2
   ATP + Ammonium + UTP => ADP + CTP + 2 H+ + Phosphate  (cytosol)
   Genes: WP_092077305.1

4. 5-Methylcytosine aminohydrolase, EC 3.5.4.1
   H+ + H2O + 5-Methylcytosine <=> Ammonium + Thymine  (cytosol)
   Genes: WP_092076969.1

Genes: WP_092076135.1, WP_092076718.1, WP_092077113.1, WP_092077305.1, WP_092076969.1